One subsystem of fwgem Scytosiphon promiscuus MALE, a genome-scale metabolic model of Scytosiphon promiscuus: 6 reactions and 19 genes.

reaction | equation | compartment | EC | gene rule | PMID
(R)-Mevalonate:NADP+ oxidoreductase (CoA acylating) | 2 NADP+ + coenzyme A + (R)-mevalonate ⇌ 2 H+ + 2 NADPH + (S)-3-hydroxy-3-methylglutaryl-CoA | cytosol | - | (S_promiscuus_M_contig31_10127_1) or (S_promiscuus_M_contig22_6351_1) or (S_promiscuus_M_contig10_1105_1) | -
(S)-3-Hydroxy-3-methylglutaryl-CoA acetoacetyl-CoA-lyase | acetoacetyl-CoA + H2O + acetyl-CoA ⇌ H+ + coenzyme A + (S)-3-hydroxy-3-methylglutaryl-CoA | cytosol | - | (S_promiscuus_M_contig19_4487_1) or (S_promiscuus_M_contig18_4278_1) or (S_promiscuus_M_contig3_9053_1 and S_promiscuus_M_contig3_9054_1) or (S_promiscuus_M_contig3_9054_1) or (S_promiscuus_M_contig3_9053_1) | -
Acetyl-CoA:acetyl-CoA C-acetyltransferase | 2 acetyl-CoA ⇌ acetoacetyl-CoA + coenzyme A | cytosol | - | (S_promiscuus_M_contig21_6197_1) or (S_promiscuus_M_contig44_13460_1) or (S_promiscuus_M_contig39_11944_1) or (S_promiscuus_M_contig14_2845_1) or (S_promiscuus_M_contig33_10474_1) or (S_promiscuus_M_contig18_4073_1) | -
ATP:(R)-mevalonate 5-phosphotransferase | (R)-mevalonate + ATP ⇌ H+ + (R)-5-phosphomevalonate + ADP | cytosol | - | (S_promiscuus_M_contig14_2895_1) or (S_promiscuus_M_contig11_1616_1) | -
ATP:isopentenyl phosphate phosphotransferase | 3-methylbut-3-en-1-yl phosphate + ATP ⇌ 3-methylbut-3-en-1-yl diphosphate + ADP | cytosol | - | S_promiscuus_M_contig13_2247_1 | -
Isopentenyl-diphosphate delta3-delta2-isomerase | 3-methylbut-3-en-1-yl diphosphate ⇌ prenyl diphosphate | cytosol | - | (S_promiscuus_M_contig10_752_1) or (S_promiscuus_M_contig28_8329_1) or (S_promiscuus_M_contig14_2999_1) | -

Genes: S_promiscuus_M_contig31_10127_1, S_promiscuus_M_contig22_6351_1, S_promiscuus_M_contig10_1105_1, S_promiscuus_M_contig21_6197_1, S_promiscuus_M_contig44_13460_1, S_promiscuus_M_contig39_11944_1, S_promiscuus_M_contig14_2845_1, S_promiscuus_M_contig33_10474_1, S_promiscuus_M_contig18_4073_1, S_promiscuus_M_contig19_4487_1, S_promiscuus_M_contig18_4278_1, S_promiscuus_M_contig3_9053_1, S_promiscuus_M_contig3_9054_1, S_promiscuus_M_contig10_752_1, S_promiscuus_M_contig28_8329_1, S_promiscuus_M_contig14_2999_1, S_promiscuus_M_contig14_2895_1, S_promiscuus_M_contig11_1616_1, S_promiscuus_M_contig13_2247_1

Subsystem: mevalonate pathway IV (archaea)